Myo-inositol degradation into D-glucuronate in Astatotilapia calliptera

Class: Polyol metabolism. Proteins placed by automatic annotation (unreviewed entries).

Sub-pathway: D-glucuronate from myo-inositol
Step 1 of 1: inositol oxygenase (EC 1.13.99.1). Genes: MIOX (A0A3P8QZL7)
  myo-inositol + O2 = D-glucuronate + H2O + H(+) [RHEA:23696]
